Ligand: CD59
Organism: Bos taurus

Receptors in cell-cell communication lists:
- CD2: listed by ConnectomeDB2025; inferred from the human pair; PMID 1377404, 1385156